L-proline biosynthesis in Janthinobacterium violaceinigrum

Class: Amino-acid biosynthesis. Proteins placed by automatic annotation (unreviewed entries).

Sub-pathway: L-glutamate 5-semialdehyde from L-glutamate
Step 1 of 2: glutamate 5-kinase (EC 2.7.2.11). Genes: proB (GCN75_05075, A0A6I1I548)
  L-glutamate + ATP = L-glutamyl 5-phosphate + ADP [RHEA:14877]
Step 2 of 2: glutamate-5-semialdehyde dehydrogenase (EC 1.2.1.41). Genes: proA (GCN75_08225, A0A6I1I339)
  L-glutamate 5-semialdehyde + phosphate + NADP(+) = L-glutamyl 5-phosphate + NADPH + H(+) [RHEA:19541]

Sub-pathway: L-proline from L-glutamate 5-semialdehyde
Step 1 of 1: pyrroline-5-carboxylate reductase (EC 1.5.1.2). Genes: proC (GCN75_27145, A0A6I1HLQ8)
  L-proline + NADP(+) = (S)-1-pyrroline-5-carboxylate + NADPH + 2 H(+) [RHEA:14109]
  L-proline + NAD(+) = (S)-1-pyrroline-5-carboxylate + NADH + 2 H(+) [RHEA:14105]
